A KEGG organism pathway
Organism: Gordonia amicalis (Prokaryotes > Bacteria > Actinomycetota > Gordonia)
Derived from the reference map by orthology, which does not show that the pathway is active here.

Reactions:
  trans-Cinnamate => cis-3-(3-Carboxyethenyl)-3,5-cyclohexadiene-1,2-diol. trans-Cinnamate + Oxygen + NADH + H+ <=> cis-3-(3-Carboxyethenyl)-3,5-cyclohexadiene-1,2-diol + NAD+ (R06783, EC 1.14.12.19). Catalysed by 3-phenylpropionate/trans-cinnamate dioxygenase ferredoxin reductase component: IHQ52_07585, IHQ52_12890.
  2-Hydroxy-2,4-pentadienoate => 4-Hydroxy-2-oxopentanoate. 2-Hydroxy-2,4-pentadienoate + H2O <=> 4-Hydroxy-2-oxopentanoate (R02601, EC 4.2.1.80). Catalysed by 2-keto-4-pentenoate hydratase: IHQ52_06760.
  4-Hydroxy-2-oxopentanoate => Acetaldehyde. Acetaldehyde + Pyruvate <=> 4-Hydroxy-2-oxopentanoate (R00750, EC 4.1.3.39). Catalysed by 4-hydroxy 2-oxovalerate aldolase: dmpG (IHQ52_06770).
  Acetaldehyde <=> Acetyl-CoA. Acetaldehyde + CoA + NAD+ <=> Acetyl-CoA + NADH + H+ (R00228, EC 1.2.1.10). Catalysed by acetaldehyde dehydrogenase: IHQ52_06765.
  2-(1,2-Epoxy-1,2-dihydrophenyl)acetyl-CoA <=> 2-Oxepin-2(3H)-ylideneacetyl-CoA (R09837, EC 5.3.3.18). Catalysed by 2-(1,2-epoxy-1,2-dihydrophenyl)acetyl-CoA isomerase: IHQ52_00260, IHQ52_00765, IHQ52_19480.
  3-Oxo-5,6-dehydrosuberyl-CoA => 5-Carboxy-2-pentenoyl-CoA. 3-Oxo-5,6-dehydrosuberyl-CoA + CoA <=> 5-Carboxy-2-pentenoyl-CoA + Acetyl-CoA (R09839, EC 2.3.1.223). Catalysed by 2-(1,2-epoxy-1,2-dihydrophenyl)acetyl-CoA isomerase: IHQ52_00260, IHQ52_00765, IHQ52_19480.
  5-Carboxy-2-pentenoyl-CoA => (3S)-3-Hydroxyadipyl-CoA. 5-Carboxy-2-pentenoyl-CoA + H2O <=> (3S)-3-Hydroxyadipyl-CoA (R06942, EC 4.2.1.17). Catalysed by enoyl-CoA hydratase: IHQ52_00480, IHQ52_06755, IHQ52_19820.
  (3S)-3-Hydroxyadipyl-CoA => 3-Oxoadipyl-CoA. (3S)-3-Hydroxyadipyl-CoA + NAD+ <=> 3-Oxoadipyl-CoA + NADH + H+ (R06941, EC 1.1.1.157). Catalysed by 3-hydroxybutyryl-CoA dehydrogenase: IHQ52_00070, IHQ52_06160.
  Phenylpropanoate => cis-3-(Carboxy-ethyl)-3,5-cyclo-hexadiene-1,2-diol. Phenylpropanoate + Oxygen + NADH + H+ <=> cis-3-(Carboxy-ethyl)-3,5-cyclo-hexadiene-1,2-diol + NAD+ (R06782, EC 1.14.12.19). Catalysed by 3-phenylpropionate/trans-cinnamate dioxygenase ferredoxin reductase component: IHQ52_07585, IHQ52_12890.
  Phenylpyruvate <=> L-Phenylalanine. L-Phenylalanine + 2-Oxoglutarate <=> Phenylpyruvate + L-Glutamate (R00694, EC 2.6.1.9). Catalysed by histidinol-phosphate aminotransferase: hisC (IHQ52_02995), IHQ52_09520, IHQ52_12675, cobC (IHQ52_18755).
  Phenylacetaldehyde <=> Phenylacetic acid. Phenylacetaldehyde + NAD+ + H2O <=> Phenylacetic acid + NADH + H+ (R02536, EC 1.2.1.39). Catalysed by phenylacetaldehyde dehydrogenase: IHQ52_22235.
  2-Phenylacetamide => Phenylacetic acid. 2-Phenylacetamide + H2O <=> Phenylacetic acid + Ammonia (R02540, EC 3.5.1.4). Catalysed by amidase: IHQ52_05215, IHQ52_05900.
  L-Phenylalanine => 2-Phenylacetamide. L-Phenylalanine + Oxygen <=> 2-Phenylacetamide + CO2 (R00698, EC 1.11.1.21). Catalysed by catalase-peroxidase: katG (IHQ52_00110), katG (IHQ52_13855).
  Phenethylamine <=> Phenylacetaldehyde. Phenethylamine + Oxygen + H2O <=> Phenylacetaldehyde + Ammonia + Hydrogen peroxide (R02613, EC 1.4.3.4). Catalysed by monoamine oxidase: IHQ52_12630.
  L-Phenylalanine => L-Tyrosine. Tetrahydrobiopterin + L-Phenylalanine + Oxygen <=> Dihydrobiopterin + L-Tyrosine + H2O (R01795, EC 1.14.16.1). Catalysed by phenylalanine-4-hydroxylase: IHQ52_12965.

The pathway described above: Phenylalanine metabolism - Gordonia amicalis
KEGG pathway gami00360
Class: Metabolism > Amino acid metabolism
